Organism: Mannheimia haemolytica M42548, genome GCF_000376645.1 (Gammaproteobacteria); 8 of 11 orthologous groups of one pathway present.

- PrsA, Phosphoribosylpyrophosphate synthetase (COG0462; EC 2.7.6.1): MHH_RS24475 (WP_006250220.1, 316 aa)
- HisG, ATP phosphoribosyltransferase (COG0040; EC 2.4.2.17): MHH_RS18375 (WP_006250436.1, 299 aa)
- HisA, Phosphoribosylformimino-5-aminoimidazole carboxamide ribonucleotide (ProFAR) isomerase (COG0106; EC 5.3.1.16): MHH_RS14480 (WP_006249543.1, 249 aa)
- HisF, Imidazole glycerol-phosphate, synthase subunit (COG0107; EC 4.3.2.10): MHH_RS14475 (WP_006249544.1, 257 aa)
- HisH, Imidazole glycerol-phosphate synthase, glutamine amidotransferase subunit (COG0118; EC 4.3.2.10): MHH_RS14490 (WP_006253763.1, 197 aa)
- HisB2, Imidazole glycerol-phosphate dehydratase (COG0131; EC 4.2.1.19): MHH_RS14505 (WP_006250267.1, 362 aa)
- HisB1/GmhB, Histidinol phosphatase, HAD superfamily (COG0241; EC 3.1.3.15): MHH_RS14505 (WP_006250267.1, 362 aa), MHH_RS20980 (WP_006248298.1, 182 aa)
- HisD, Histidinol dehydrogenase (COG0141; EC 1.1.1.23): MHH_RS18380 (WP_006250435.1, 427 aa)
Not found in this genome: HisI2 (COG0140), HisI1 (COG0139), HIS2 (COG1387)

Pathway or system: Histidine biosynthesis.
